# Phagosome - Peromyscus leucopus (white-footed mouse)
KEGG pathway pleu04145
Organism: Peromyscus leucopus (white-footed mouse) (Eukaryotes > Animals > Mammals > Rodents)
Projected from a reference pathway through KEGG orthologs, so not all of it need apply to this organism.
Class: Cellular Processes > Transport and catabolism

[Interactions and regulation (reference wiring, genes placed by orthology)]
  The complex of Eea1 + Rab5a/Rab5b/Rab5c binds Pik3c3.
  The complex of Dync1h1 group (Dync1h1, Dync2h1, Dync1i1, Dync1i2, Dync1li2, Dync1li1) + Rab7a/Rab7b + Rilp binds the complex of Tuba8 group (Tuba8, Tuba1b, Tubal3, Tuba4a, 114686266 [TUBA], 114708475 [TUBA], 114708557 [TUBA], 114708577 [TUBA], 114708793 [TUBA]) + Tubb1 group (Tubb1, Tubb6, Tubb, Tubb4a, Tubb4b, Tubb2b, 114700935 [TUBB], 114701310 [TUBB], 114703739 [TUBB]).
  Tuba8 group binds Tubb1 group.

[Genes]
  Pik3c3 (114691662): phosphatidylinositol 3-kinase catalytic subunit type 3 [K00914; EC 2.7.1.137]
  Pikfyve (114705066): 1-phosphatidylinositol 3-phosphate 5-kinase isoform X1 [K00921; EC 2.7.1.150]
  Pik3cd (114684032): LOW QUALITY PROTEIN: phosphatidylinositol 4,5-bisphosphate 3-kinase catalytic subunit delta isoform [K00922; EC 2.7.1.153]
  Pik3cb (114693559): phosphatidylinositol 4,5-bisphosphate 3-kinase catalytic subunit beta isoform [K00922; EC 2.7.1.153]
  Pik3ca (114695335): phosphatidylinositol 4,5-bisphosphate 3-kinase catalytic subunit alpha isoform [K00922; EC 2.7.1.153]
  Alpl (114697200): alkaline phosphatase, tissue-nonspecific isozyme [K01077; EC 3.1.3.1]
  114697825: alkaline phosphatase, germ cell type-like [K01077; EC 3.1.3.1]
  114697826: alkaline phosphatase, germ cell type-like [K01077; EC 3.1.3.1]
  114697827: intestinal-type alkaline phosphatase 1 [K01077; EC 3.1.3.1]
  114697829: LOW QUALITY PROTEIN: intestinal-type alkaline phosphatase-like [K01077; EC 3.1.3.1]
  114708764: cathepsin G [K01319; EC 3.4.21.20]
  Elane (114684136): neutrophil elastase [K01327; EC 3.4.21.37]
  114684111: myeloblastin [K01350; EC 3.4.21.76]
  114693805: cathepsin B-like [K01363; EC 3.4.22.1]
  114703364: LOW QUALITY PROTEIN: cathepsin B [K01363; EC 3.4.22.1]
  114687417: cathepsin L [K01365; EC 3.4.22.15]
  114708419: cathepsin L [K01365; EC 3.4.22.15]
  Ctss (114682396): cathepsin S [K01368; EC 3.4.22.27]
  Ctsk (114682409): cathepsin K [K01371; EC 3.4.22.38]
  Ctsd (114694043): cathepsin D [K01379; EC 3.4.23.5]
  Mmp8 (114708010): matrix metalloproteinase-8 (neutrophil collagenase) [K01402; EC 3.4.24.34]
  Mmp9 (114692635): matrix metalloproteinase-9 [K01403; EC 3.4.24.35]
  Dnm3 (114689964): dynamin-3 isoform X1 [K01528; EC 3.6.5.5]
  Dnm1 (114703797): dynamin-1 isoform X1 [K01528; EC 3.6.5.5]
  Atp6v1h (114709688): V-type proton ATPase subunit H isoform X1 [K02144]
  Atp6v1a (114694973): V-type proton ATPase catalytic subunit A [K02145; EC 7.1.2.2]
  Atp6v0d1 (114681039): V-type proton ATPase subunit d 1 [K02146]
  Atp6v0d2 (114704111): V-type proton ATPase subunit d 2 [K02146]
  Atp6v1b1 (114685687): V-type proton ATPase subunit B, kidney isoform [K02147]
  Atp6v1b2 (114703115): V-type proton ATPase subunit B, brain isoform [K02147]
  Atp6v1c2 (114698843): V-type proton ATPase subunit C 2 isoform X1 [K02148]
  Atp6v1c1 (114699908): V-type proton ATPase subunit C 1 isoform X1 [K02148]
  Atp6v1d (114697767): V-type proton ATPase subunit D [K02149]
  Atp6v1e1 (114700740): V-type proton ATPase subunit E 1 [K02150]
  Atp6v1e2 (114709621): V-type proton ATPase subunit E 2 [K02150]
  114681843: V-type H+-transporting ATPase subunit F [K02151]
  Atp6v1f (114691083): V-type proton ATPase subunit F [K02151]
  Atp6v1g2 (114705810): V-type proton ATPase subunit G 2 [K02152]
  Atp6v1g3 (114707200): V-type proton ATPase subunit G 3 [K02152]
  Atp6v1g1 (114709033): V-type proton ATPase subunit G 1 [K02152]
  Atp6v0e2 (114700111): V-type proton ATPase subunit e 2 [K02153]
  Atp6v0e1 (114709485): V-type proton ATPase subunit e 1 [K02153]
  Atp6v0a1 (114682831): V-type proton ATPase 116 kDa subunit a1 isoform X1 [K02154]
  Tcirg1 (114694630): V-type proton ATPase 116 kDa subunit a3 [K02154]
  Atp6v0a2 (114704508): LOW QUALITY PROTEIN: V-type proton ATPase 116 kDa subunit a2 [K02154]
  Atp6v0a4 (114706839): V-type proton ATPase 116 kDa subunit a isoform X1 [K02154]
  Atp6v0c (114680749): V-type proton ATPase 16 kDa proteolipid subunit [K02155]
  Pik3r2 (114688966): phosphatidylinositol 3-kinase regulatory subunit beta isoform X1 [K02649]
  Pik3r1 (114703850): phosphatidylinositol 3-kinase regulatory subunit alpha isoform X1 [K02649]
  Pik3r3 (114706924): phosphatidylinositol 3-kinase regulatory subunit gamma isoform X1 [K02649]
  Atp6v0b (114709373): V-type proton ATPase 21 kDa proteolipid subunit [K03661]
  Atp6ap1 (114706206): V-type proton ATPase subunit S1 [K03662]
  C3 (114686534): complement C3 isoform X1 [K03990]
  114681468: mannose-binding lectin [K03991]
  114695926: mannose-binding lectin [K03991]
  Mbl2 (114710909): mannose-binding protein C [K03991]
  114687532: complement component (3b/4b) receptor 1 [K04011]
  Cr1l (114687533): complement component receptor 1-like protein isoform X1 [K04011]
  Cd14 (114705140): LOW QUALITY PROTEIN: monocyte differentiation antigen CD14 [K04391]
  Rac1 (114707535): ras-related C3 botulinum toxin substrate 1 isoform X1 [K04392]
  Dctn1 (114694414): dynactin subunit 1 isoform X1 [K04648]
  114682147: LOW QUALITY PROTEIN: thrombospondin-4 [K04659]
  Comp (114682847): LOW QUALITY PROTEIN: cartilage oligomeric matrix protein [K04659]
  Thbs2 (114691337): thrombospondin-2 [K04659]
  Thbs3 (114707893): LOW QUALITY PROTEIN: thrombospondin-3 [K04659]
  Thbs4 (114709186): LOW QUALITY PROTEIN: thrombospondin-4 [K04659]
  Cftr (114694716): LOW QUALITY PROTEIN: cystic fibrosis transmembrane conductance regulator [K05031; EC 5.6.1.6]
  114688881: defensin, alpha [K05230]
  114688882: defensin, alpha [K05230]
  114688883: defensin, alpha [K05230]
  114688885: defensin, alpha [K05230]
  114688886: defensin, alpha [K05230]
  114689198: defensin, alpha [K05230]
  114701851: defensin, alpha [K05230]
  114701852: defensin, alpha [K05230]
  114701864: defensin, alpha [K05230]
  114701865: defensin, alpha [K05230]
  114701866: defensin, alpha [K05230]
  114701867: defensin, alpha [K05230]
  114701868: defensin, alpha [K05230]
  119089186: defensin, alpha [K05230]
  119089187: defensin, alpha [K05230]
  Tlr1 (114687031): toll-like receptor 1 isoform X1 [K05398]
  Tap1 (114686350): antigen peptide transporter 1 [K05653; EC 7.4.2.14]
  Tap2 (114686351): antigen peptide transporter 2 [K05654; EC 7.4.2.14]
  Actg1 (114680598): LOW QUALITY PROTEIN: actin, cytoplasmic 2 [K05692]
  114684256: actin, cytoplasmic 2-like [K05692]
  Actb (114705499): actin, cytoplasmic 1 [K05692]
  Itgb1 (114705780): integrin beta-1 isoform X1 [K05719]
  Syk (114689480): tyrosine-protein kinase SYK isoform X1 [K05855; EC 2.7.10.2]
  Cd36 (114708224): platelet glycoprotein 4 [K06259]
  114704404: integrin alpha-M [K06461]
  114689891: low affinity immunoglobulin gamma Fc receptor III [K06463]
  Itgb2 (114696529): integrin beta-2 [K06464]
  114700344: integrin beta-2-like protein isoform X1 [K06464]
  Fcgr2a (119086087): low affinity immunoglobulin gamma Fc region receptor II-a isoform X1 [K06472]
  Itga2 (114703016): LOW QUALITY PROTEIN: integrin alpha-2 [K06481]
  Itga5 (114696602): integrin alpha-5 [K06484]
  Itgav (114703598): integrin alpha-V isoform X1 [K06487]
  Itgb3 (114702284): integrin beta-3 [K06493]
  Cd63 (114681785): CD63 antigen [K06497]
  114682367: high affinity immunoglobulin gamma Fc receptor I [K06498]
  114687926: CD89 antigen [K06513]
  Lamp1 (114701246): lysosome-associated membrane glycoprotein 1 [K06528]
  Lamp2 (114709763): LOW QUALITY PROTEIN: lysosome-associated membrane glycoprotein 2 [K06528]
  Msr1 (114695148): macrophage scavenger receptor 1 [K06558]
  Mrc2 (114690391): LOW QUALITY PROTEIN: C-type mannose receptor 2 [K06560]
  Pla2r1 (114692745): secretory phospholipase A2 receptor [K06560]
  Mrc1 (114693934): macrophage mannose receptor 1 [K06560]
  114683158: C-type lectin domain family 4 member L/M [K06563]
  114683163: C-type lectin domain family 4 member L/M [K06563]
  114683166: C-type lectin domain family 4 member L/M [K06563]
  114683179: C-type lectin domain family 4 member L/M [K06563]
  114683180: C-type lectin domain family 4 member L/M [K06563]
  114683181: C-type lectin domain family 4 member L/M [K06563]
  114683182: C-type lectin domain family 4 member L/M [K06563]
  114683186: C-type lectin domain family 4 member L/M [K06563]
  114686073: C-type lectin domain family 4 member L/M [K06563]
  114687283: C-type lectin domain family 4 member L/M [K06563]
  119086532: C-type lectin domain family 4 member L/M [K06563]
  119086533: C-type lectin domain family 4 member L/M [K06563]
  Itgb5 (114704849): LOW QUALITY PROTEIN: integrin beta-5 [K06588]
  114682640: class I histocompatibility antigen, Gogo-A*0501 alpha chain-like [K06751]
  114682644: H-2 class I histocompatibility antigen, Q10 alpha chain-like [K06751]
  114682645: H-2 class I histocompatibility antigen, Q10 alpha chain-like isoform X1 [K06751]
  114682649: HLA class I histocompatibility antigen, alpha chain F-like isoform X3 [K06751]
  114682653: class I histocompatibility antigen, Gogo-B*0103 alpha chain-like [K06751]
  114682654: HLA class I histocompatibility antigen, alpha chain F-like [K06751]
  114682655: HLA class I histocompatibility antigen, alpha chain G [K06751]
  114682656: popy Class I histocompatibility antigen, A-1 alpha chain-like isoform X1 [K06751]
  114682666: class I histocompatibility antigen, Non-RT1.A alpha-1 chain-like isoform X1 [K06751]
  114682671: class I histocompatibility antigen, Gogo-A*0201 alpha chain-like [K06751]
  114682672: patr class I histocompatibility antigen, CH28 alpha chain-like [K06751]
  114682673: H-2 class I histocompatibility antigen, Q10 alpha chain-like [K06751]
  114682677: class I histocompatibility antigen, Non-RT1.A alpha-1 chain-like [K06751]
  114682685: patr class I histocompatibility antigen, A-126 alpha chain isoform X1 [K06751]
  114682688: saoe class I histocompatibility antigen, A alpha chain-like [K06751]
  114686366: H-2 class I histocompatibility antigen, Q10 alpha chain-like isoform X10 [K06751]
  114687018: H-2 class I histocompatibility antigen, Q10 alpha chain-like isoform X1 [K06751]
  114687019: H-2 class I histocompatibility antigen, D-37 alpha chain-like [K06751]
  114687020: H-2 class I histocompatibility antigen, Q10 alpha chain-like isoform X1 [K06751]
  114687933: H-2 class I histocompatibility antigen, Q10 alpha chain-like isoform X1 [K06751]
  114687935: RT1 class I histocompatibility antigen, AA alpha chain-like isoform X1 [K06751]
  114688482: H-2 class I histocompatibility antigen, Q10 alpha chain-like [K06751]
  114688490: class I histocompatibility antigen, Gogo-OKO alpha chain-like [K06751]
  114688492: patr class I histocompatibility antigen, A-126 alpha chain-like [K06751]
  114688790: H-2 class I histocompatibility antigen, Q10 alpha chain-like isoform X1 [K06751]
  114688816: LOW QUALITY PROTEIN: H-2 class I histocompatibility antigen, K-B alpha chain-like [K06751]
  114688817: H-2 class I histocompatibility antigen, alpha chain-like isoform X1 [K06751]
  114705846: RT1 class I histocompatibility antigen, AA alpha chain-like isoform X1 [K06751]
  114686347: HLA class II histocompatibility antigen, DP alpha 1 chain isoform X1 [K06752]
  114686357: HLA class II histocompatibility antigen, DP beta 1 chain isoform X1 [K06752]
  114686361: HLA class II histocompatibility antigen, DO alpha chain isoform X1 [K06752]
  114686362: class II histocompatibility antigen, M beta 1 chain [K06752]
  114686363: class II histocompatibility antigen, M alpha chain isoform X1 [K06752]
  114689124: rano class II histocompatibility antigen, A beta chain [K06752]
  114689125: HLA class II histocompatibility antigen, DO beta chain isoform X1 [K06752]
  114705818: H-2 class II histocompatibility antigen, I-E beta chain isoform X1 [K06752]
  114705822: H-2 class II histocompatibility antigen, A-K alpha chain [K06752]
  114705823: H-2 class II histocompatibility antigen, A-F alpha chain [K06752]
  114705840: H-2 class II histocompatibility antigen, I-E beta chain [K06752]
  114705842: H-2 class II histocompatibility antigen, E-D beta chain-like [K06752]
  114705843: H-2 class II histocompatibility antigen, A beta chain [K06752]
  114705896: H-2 class II histocompatibility antigen, E-K alpha chain [K06752]
  114692418: protein transport protein SEC61 subunit gamma and related proteins [K07342]
  Sec61g (114705530): protein transport protein Sec61 subunit gamma [K07342]
  114686266: LOW QUALITY PROTEIN: tubulin alpha chain-like [K07374]
  Tuba8 (114700731): tubulin alpha-8 chain isoform X2 [K07374]
  114708475: tubulin alpha-3 chain [K07374]
  114708557: tubulin alpha-1C chain [K07374]
  114708577: tubulin alpha-1A chain-like [K07374]
  Tuba1b (114708578): tubulin alpha-1B chain [K07374]
  Tubal3 (114708754): tubulin alpha chain-like 3 [K07374]
  114708793: tubulin alpha-3 chain [K07374]
  Tuba4a (114709335): LOW QUALITY PROTEIN: tubulin alpha-4A chain [K07374]
  Tubb1 (114682020): tubulin beta-1 chain isoform X1 [K07375]
  Tubb6 (114682357): tubulin beta-6 chain [K07375]
  Tubb (114686999): tubulin beta chain [K07375]
  Tubb4a (114687911): LOW QUALITY PROTEIN: tubulin beta-4A chain [K07375]
  Tubb4b (114692767): tubulin beta-4B chain [K07375]
  114700935: tubulin beta-3 chain [K07375]
  114701310: tubulin beta-2A chain [K07375]
  Tubb2b (114701331): tubulin beta-2B chain [K07375]
  114703739: LOW QUALITY PROTEIN: tubulin beta chain-like [K07375]
  Rac2 (114694231): ras-related C3 botulinum toxin substrate 2 [K07860]
  Rab27a (114690495): Ras-related protein Rab-27A [K07885]
  Rab27b (114690175): ras-related protein Rab-27B [K07886]
  Rab5a (114707466): ras-related protein Rab-5A [K07887]
  Rab5b (114681738): ras-related protein Rab-5B [K07888]
  Rab5c (114682792): ras-related protein Rab-5C [K07889]
  Rab7a (114680960): ras-related protein Rab-7a [K07897; EC 3.6.5.2]
  Rab7b (114698061): ras-related protein Rab-7b isoform X2 [K07898]
  114700968: cytochrome b-245, alpha polypeptide [K08009]
  Ncf1 (114693708): neutrophil cytosol factor 1 [K08011]
  Ncf4 (114694222): neutrophil cytosol factor 4 [K08012]
  Canx (114681519): calnexin [K08054]
  Calr (114687088): calreticulin [K08057]
  114707623: calreticulin [K08057]
  Pik3r4 (114693507): phosphoinositide 3-kinase regulatory subunit 4 [K08333; EC 2.7.11.1]
  Becn1 (114682800): beclin-1 isoform X1 [K08334]
  Becn2 (114690605): beclin-2 [K08334]
  114710063: ubiquitin-like protein ATG12 [K08336]
  119086120: ubiquitin-like protein ATG12 [K08336]
  Atg7 (114689627): ubiquitin-like modifier-activating enzyme ATG7 [K08337]
  Atg5 (114684401): autophagy protein 5 isoform X1 [K08339]
  114683532: GABA(A) receptor-associated protein [K08341]
  114688096: GABA(A) receptor-associated protein [K08341]
  Gabarap (114693205): GABA(A) receptor-associated protein [K08341]
  Gabarapl1 (114701413): gamma-aminobutyric acid receptor-associated protein-like 1 [K08341]
  Gabarapl2 (114709107): gamma-aminobutyric acid receptor-associated protein-like 2 [K08341]
  114710581: GABA(A) receptor-associated protein [K08341]
  Atg4c (114693743): cysteine protease ATG4C [K08342; EC 3.4.22.-]
  Atg4d (114695219): cysteine protease ATG4D isoform X1 [K08342; EC 3.4.22.-]
  Atg4a (114698305): cysteine protease ATG4A [K08342; EC 3.4.22.-]
  Atg4b (114707799): cysteine protease ATG4B [K08342; EC 3.4.22.-]
  Atg3 (114694958): ubiquitin-like-conjugating enzyme ATG3 isoform X2 [K08343]
  Stx7 (114698629): syntaxin-7 [K08488]
  Stx18 (114702084): syntaxin 18 [K08492]
  Snap23 (114681125): synaptosomal-associated protein 23 isoform X1 [K08508]
  114699570: synaptosomal-associated protein 23 isoform X1 [K08508]
  Vamp7 (114687036): vesicle-associated membrane protein 7 isoform X1 [K08515]
  114695726: vesicle-associated membrane protein 7 [K08515]
  114680921: vesicle transport protein SEC22 [K08517]
  114686256: vesicle transport protein SEC22 [K08517]
  Olr1 (114701414): oxidized low-density lipoprotein receptor 1 [K08763]
  Sec61b (114702342): protein transport protein Sec61 subunit beta [K09481]
  Colec12 (114698182): collectin sub-family member 12 [K10062]
  114681470: pulmonary surfactant-associated protein A [K10067]
  Sftpd (114681471): pulmonary surfactant-associated protein D [K10068]
  Clec7a (114701415): C-type lectin domain family 7 member A isoform X2 [K10074]
  M6pr (114683481): cation-dependent mannose-6-phosphate receptor [K10089]
  Tlr2 (114710188): toll-like receptor 2 [K10159]
  Tlr4 (114705782): toll-like receptor 4 isoform X2 [K10160]
  Tlr6 (114702008): toll-like receptor 6 isoform X1 [K10169]
  Dync1h1 (114703085): cytoplasmic dynein 1 heavy chain 1 [K10413]
  Dync2h1 (114708008): cytoplasmic dynein 2 heavy chain 1 isoform X1 [K10414]
  Dync1i1 (114693454): cytoplasmic dynein 1 intermediate chain 1 isoform X1 [K10415]
  Dync1i2 (114704487): cytoplasmic dynein 1 intermediate chain 2 isoform X1 [K10415]
  Dync1li2 (114703542): cytoplasmic dynein 1 light intermediate chain 2 isoform X1 [K10416]
  Dync1li1 (114709247): cytoplasmic dynein 1 light intermediate chain 1 [K10416]
  Dync2li1 (114708976): cytoplasmic dynein 2 light intermediate chain 1 [K10417]
  Dynll1 (114681317): dynein light chain 1, cytoplasmic [K10418]
  Dynll2 (114699255): dynein light chain 2, cytoplasmic [K10418]
  114707645: dynein light chain LC8-type [K10418]
  114708089: dynein light chain LC8-type [K10418]
  Dynlrb2 (114697441): dynein light chain roadblock-type 2 [K10419]
  Dynlrb1 (114706519): dynein light chain roadblock-type 1 [K10419]
  114708464: dynein light chain roadblock-type [K10419]
  114685157: dynein light chain Tctex-type 1/3 [K10420]
  Dynlt1 (114685670): dynein light chain Tctex-type 1 [K10420]
  Dynlt3 (114701320): dynein light chain Tctex-type 3 [K10420]
  Dctn2 (114704802): dynactin subunit 2 isoform X1 [K10424]
  Dctn3 (114703232): dynactin subunit 3 [K10425]
  Dctn4 (114707372): dynactin subunit 4 isoform X1 [K10426]
  Dctn5 (114692208): dynactin subunit 5 [K10427]
  Dctn6 (114698491): dynactin subunit 6 [K10428]
  114706805: dynactin 6 [K10428]
  Map1lc3b (114700956): microtubule-associated proteins 1A/1B light chain 3B [K10435]
  114704185: microtubule-associated protein 1 light chain [K10435]
  Map1lc3a (114706510): microtubule-associated proteins 1A/1B light chain 3A [K10435]
  114699237: myeloperoxidase-like [K10789; EC 1.11.2.2]
  114699257: myeloperoxidase [K10789; EC 1.11.2.2]
  Sec61a1 (114681028): protein transport protein Sec61 subunit alpha [K10956]
  Sec61a2 (114708440): protein transport protein Sec61 subunit alpha [K10956]
  Anpep (114696172): aminopeptidase N [K11140; EC 3.4.11.2]
  Hgs (114680599): hepatocyte growth factor-regulated tyrosine kinase substrate isoform X2 [K12182]
  Eea1 (114701205): LOW QUALITY PROTEIN: early endosome antigen 1 [K12478]
  Fcgr2b (114689890): low affinity immunoglobulin gamma Fc region receptor II-b isoform X3 [K12560]
  Nos1 (114699651): nitric oxide synthase, brain isoform X2 [K13240; EC 1.14.13.39]
  Stx4 (114704392): syntaxin-4 isoform X1 [K13502]
  Vamp2 (114693156): vesicle-associated membrane protein 2 [K13504]
  114688115: vesicle-associated membrane protein 3-like [K13505]
  Stx12 (114705961): syntaxin-12 [K13813]
  Coro1a (114704330): coronin-1A [K13882]
  Rilp (114691436): Rab-interacting lysosomal protein [K13883]
  Marco (114709948): macrophage receptor with collagenous structure [K13884]
  Scarb1 (114710198): scavenger receptor class B member 1 isoform X1 [K13885]
  114693317: lysozyme C-2-like [K13915; EC 3.2.1.17]
  114693318: lysozyme C-2-like [K13915; EC 3.2.1.17]
  114693333: lysozyme C-2 [K13915; EC 3.2.1.17]
  114699022: lysozyme C-1-like [K13915; EC 3.2.1.17]
  114699051: putative lysozyme C-2 [K13915; EC 3.2.1.17]
  114699053: lysozyme C-2-like [K13915; EC 3.2.1.17]
  Alb (114701730): LOW QUALITY PROTEIN: albumin [K16141]
  114701767: albumin-like [K16141]
  114701769: albumin-like [K16141]
  114701770: albumin-like isoform X1 [K16141]
  114701773: albumin-like isoform X1 [K16141]
  114705755: LOW QUALITY PROTEIN: albumin-like [K16141]
  Actr1b (114690778): beta-centractin [K16575]
  Actr1a (114696751): alpha-centractin isoform X1 [K16575]
  Actr10 (114684060): actin-related protein 10 [K16576]
  Thbs1 (114705915): LOW QUALITY PROTEIN: thrombospondin-1 [K16857]
  Ltf (114685384): LOW QUALITY PROTEIN: lactotransferrin [K17283; EC 3.4.21.-]
  Atg16l1 (114697891): autophagy-related protein 16-1 isoform X1 [K17890]
  Rubcn (114685398): LOW QUALITY PROTEIN: run domain Beclin-1-interacting and cysteine-rich domain-containing protein [K19330]
  Rabgef1 (114693662): Rab5 GDP/GTP exchange factor [K20131]
  Osbpl1a (114698152): oxysterol-binding protein-related protein 1/2 [K20174]
  114698708: oxysterol-binding protein-related protein 1/2 [K20174]
  Osbpl2 (114704205): oxysterol-binding protein-related protein 1/2 [K20174]
  Vps11 (114691172): vacuolar protein sorting-associated protein 11 homolog isoform X1 [K20179]
  Vps16 (114699493): vacuolar protein sorting-associated protein 16 homolog [K20180]
  114681126: vacuolar protein sorting-associated protein 18 [K20181]
  Vps18 (114704626): LOW QUALITY PROTEIN: vacuolar protein sorting-associated protein 18 homolog [K20181]
  Vps33a (114704537): LOW QUALITY PROTEIN: vacuolar protein sorting-associated protein 33A [K20182]
  Vps39 (114681109): vam6/Vps39-like protein isoform X2 [K20183]
  Vps41 (114685480): vacuolar protein sorting-associated protein 41 homolog isoform X2 [K20184]
  Mon1b (114693434): vacuolar fusion protein MON1 [K20195]
  Mon1a (114705237): vacuolar fusion protein MON1 [K20195]
  114682729: autophagy-related protein 16-2 [K20868]
  114698739: autophagy-related protein 16-2 [K20868]
  Lcn2 (114703839): neutrophil gelatinase-associated lipocalin [K21129]
  Uvrag (114698692): UV radiation resistance-associated gene protein [K21249]
  Cybb (114701319): NADPH oxidase 2 [K21421; EC 1.-.-.-]
  Hvcn1 (114704499): voltage-gated hydrogen channel 1 [K22644]
  Dnm2 (114695226): dynamin-2 isoform X1 [K23484; EC 3.6.5.5]
  Bpi (114706743): bactericidal permeability-increasing protein [K25374]
  114706371: T-cell immunoglobulin and mucin domain-containing protein 4 [K26936]
  Ccz1 (114707545): vacuolar fusion protein CCZ1, animal type [K27045]
  Gapvd1 (114704690): GTPase-activating protein and VPS9 domain-containing protein 1 [K27566]
